Pathway: Riboflavin metabolism - Shewanella violacea
KEGG pathway svo00740
Organism: Shewanella violacea (Prokaryotes > Bacteria > other Gammaproteobacteria > Shewanella)
Derived from the reference map by orthology, which does not show that the pathway is active here.
Class: Metabolism > Metabolism of cofactors and vitamins

Riboflavin biosynthesis, plants and bacteria, GTP => riboflavin/FMN/FAD (module M00125, complete in this genome):
1. GTP => 2,5-Diamino-6-(5-phospho-D-ribosylamino)pyrimidin-4(3H)-one. GTP + 4 H2O <=> Formate + 2,5-Diamino-6-(5-phospho-D-ribosylamino)pyrimidin-4(3H)-one + 2 Orthophosphate (R00425, EC 3.5.4.25). Catalysed by GTP cyclohydrolase II: ribA (SVI_2927); 3,4-dihydroxy 2-butanone 4-phosphate synthase / GTP cyclohydrolase II: ribAB (SVI_3196).
2. 2,5-Diamino-6-(5-phospho-D-ribosylamino)pyrimidin-4(3H)-one => 5-Amino-6-(5'-phosphoribosylamino)uracil. 2,5-Diamino-6-(5-phospho-D-ribosylamino)pyrimidin-4(3H)-one + H2O <=> 5-Amino-6-(5'-phosphoribosylamino)uracil + Ammonia (R03459, EC 3.5.4.26). Catalysed by diaminohydroxyphosphoribosylaminopyrimidine deaminase / 5-amino-6-(5-phosphoribosylamino)uracil reductase: ribD (SVI_3198).
3. 5-Amino-6-(5'-phosphoribosylamino)uracil => 5-Amino-6-(5'-phospho-D-ribitylamino)uracil. 5-Amino-6-(5'-phospho-D-ribitylamino)uracil + NADP+ <=> 5-Amino-6-(5'-phosphoribosylamino)uracil + NADPH + H+ (R03458, EC 1.1.1.193). Catalysed by diaminohydroxyphosphoribosylaminopyrimidine deaminase / 5-amino-6-(5-phosphoribosylamino)uracil reductase: ribD.
4. 5-Amino-6-(5'-phospho-D-ribitylamino)uracil => 5-Amino-6-(1-D-ribitylamino)uracil. 5-Amino-6-(5'-phospho-D-ribitylamino)uracil + H2O <=> 5-Amino-6-(1-D-ribitylamino)uracil + Orthophosphate (R07280, EC 3.1.3.104). Catalysed by FMN hydrolase / 5-amino-6-(5-phospho-D-ribitylamino)uracil phosphatase: SVI_3834.
5. New starting compound: D-Ribulose 5-phosphate => L-3,4-Dihydroxybutan-2-one 4-phosphate. D-Ribulose 5-phosphate <=> L-3,4-Dihydroxybutan-2-one 4-phosphate + Formate (R07281, EC 4.1.99.12). Catalysed by 3,4-dihydroxy 2-butanone 4-phosphate synthase: ribB (SVI_4217); 3,4-dihydroxy 2-butanone 4-phosphate synthase / GTP cyclohydrolase II: ribAB.
6. 5-Amino-6-(1-D-ribitylamino)uracil + L-3,4-Dihydroxybutan-2-one 4-phosphate => 6,7-Dimethyl-8-(D-ribityl)lumazine. 5-Amino-6-(1-D-ribitylamino)uracil + L-3,4-Dihydroxybutan-2-one 4-phosphate <=> 6,7-Dimethyl-8-(D-ribityl)lumazine + 2 H2O + Orthophosphate (R04457, EC 2.5.1.78). Catalysed by 6,7-dimethyl-8-ribityllumazine synthase: ribH (SVI_3195).
7. 6,7-Dimethyl-8-(D-ribityl)lumazine => Riboflavin. 2 6,7-Dimethyl-8-(D-ribityl)lumazine <=> Riboflavin + 5-Amino-6-(1-D-ribitylamino)uracil (R00066, EC 2.5.1.9). Catalysed by riboflavin synthase: ribE-1 (SVI_2307), ribE-2 (SVI_3197).
8. Riboflavin => FMN. ATP + Riboflavin <=> ADP + FMN (R00549, EC 2.7.1.26). Catalysed by riboflavin kinase / FMN adenylyltransferase: ribF (SVI_1001).
9. FMN => FAD. ATP + FMN <=> Diphosphate + FAD (R00161, EC 2.7.7.2). Catalysed by riboflavin kinase / FMN adenylyltransferase: ribF.

Further reactions:
FMN => Riboflavin. FMN + H2O <=> Riboflavin + Orthophosphate (R00548, EC 3.1.3.102). Catalysed by FMN hydrolase / 5-amino-6-(5-phospho-D-ribitylamino)uracil phosphatase: SVI_3834.
Riboflavin => Reduced riboflavin. Reduced riboflavin + NADP+ <=> Riboflavin + NADPH + H+ (R05707, EC 1.5.1.41). Catalysed by NAD(P)H-flavin reductase: fre (SVI_3923).
FMN => Reduced FMN. Reduced FMN + NAD+ <=> FMN + NADH + H+ (R05705, EC 1.5.1.41). Catalysed by NAD(P)H-flavin reductase: fre.
Reduced FMN => Dimethylbenzimidazole. Reduced FMN + Oxygen <=> Dimethylbenzimidazole + D-Erythrose 4-phosphate + H2O (R09083, EC 1.13.11.79). Catalysed by 5,6-dimethylbenzimidazole synthase: SVI_0196.
Dimethylallyl phosphate + Reduced FMN => Prenylated FMNH2. Dimethylallyl phosphate + Reduced FMN <=> Prenylated FMNH2 + Orthophosphate (R11225, EC 2.5.1.129). Catalysed by flavin prenyltransferase: SVI_3632.
Riboflavin => Reduced riboflavin. Reduced riboflavin + NAD+ <=> Riboflavin + NADH + H+ (R09750, EC 1.5.1.41). Catalysed by NAD(P)H-flavin reductase: fre.
Dimethylallyl diphosphate => Dimethylallyl phosphate. Dimethylallyl diphosphate + H2O <=> Dimethylallyl phosphate + Orthophosphate (R12896, EC 3.6.1.-). Catalysed by ADP-ribose diphosphatase: nudF (SVI_0463).

Modules complete in this genome:
Riboflavin biosynthesis, plants and bacteria, GTP => riboflavin/FMN/FAD (M00125)
